Long day regulated expression of florigens

Organism: Oryza punctata
Source: Plant Reactome R-OPU-8934036; GO: inflorescence development (GO:0010229)

Inferred computationally, by protein orthology, from the curated rice pathway; names of forms and residue numbers follow that pathway's proteins.

Part of: Inflorescence development

Steps (the source gives no order; links and order are inferred where one step's product is used by another):

(1) Expression of PhyB under long day photoperiod
Outputs: OPUNC03G14340
Compartment: nucleoplasm
Activators (+): Long day Photoperiod
Leads to: step 2, step 5

(2) Expression of Hd1 under long day photoperiod
Outputs: OPUNC06G10200
Compartment: nucleoplasm
Activators (+): phospho-OPUNC07G25740
Inhibited by: OPUNC03G14340 | HDR1:OSK4 | OPUNC02G31500 | Hd1:Ghd7
Where:
  HDR1:OSK4 = complex of OPUNC02G32890, Homologues of OSK4
  Homologues of OSK4 = any of OPUNC08G16490, OPUNC03G12930
  phospho-OPUNC07G25740: with phosphorylated residue
  Hd1:Ghd7 = complex of OPUNC07G08790, OPUNC06G10200
Leads to: step 3, step 4

(3) Expression of Hd3a under long day photoperiod
Outputs: OPUNC06G03600
Compartment: nucleoplasm
Activators (+): OPUNC02G28370 | OPUNC03G04910
Inhibited by: OPUNC06G10200 | OPUNC03G32190
Leads to: step 10

(4) Formation of OsHAPL1:DTH8:Hd1 regulatory complex
Inputs: OPUNC08G04390 + OPUNC06G10200 + OPUNC05G19030
Outputs: OsHAPL1:DTH8:Hd1
Compartment: nucleoplasm
Where:
  OsHAPL1:DTH8:Hd1 = complex of OPUNC08G04390, OPUNC06G10200, OPUNC05G19030
Leads to: step 15

(5) Expression of COL13
Outputs: OPUNC07G24010
Compartment: nucleoplasm
Activators (+): OPUNC03G14340

(6) Expression of COL4
Outputs: OPUNC02G21570
Compartment: nucleoplasm
Leads to: step 7

(7) Expression of IDS1
Outputs: OPUNC03G36030
Compartment: nucleoplasm
Activators (+): OPUNC02G21570
Inhibited by: OPUNC05G25830
Leads to: step 15

(8) Expression of Ghd7 under long day photoperiod
Outputs: OPUNC07G08790
Compartment: nucleoplasm
Activators (+): Hd1:Ghd7
Inhibited by: Ehd3:Trx1
Where:
  Ehd3:Trx1 = complex of Ghost homologue of Ehd3, OPUNC09G01430
Leads to: step 9, step 11

(9) Expression of RFT1 under long day photoperiod
Outputs: OPUNC06G03590
Compartment: nucleoplasm
Activators (+): OPUNC09G04270
Inhibited by: OPUNC07G08790 | OPUNC03G03660
Leads to: step 10

(10) Expression of MADS15 under long day photoperiod
Outputs: OPUNC07G00470
Compartment: nucleoplasm
Activators (+): OPUNC06G03600 | OPUNC06G03590

(11) Phosphorylation of Ghd7
Inputs: ATP + OPUNC07G08790
Outputs: ADP + phospho-OPUNC07G08790
Compartment: nucleoplasm
Catalyst: OPUNC03G34060, protein serine/threonine kinase activity (EC 2.7.11.-)
Where:
  phospho-OPUNC07G08790: with phosphorylated residue
Leads to: step 15

(12) Expression of MADS50 under long day photoperoid
Outputs: OPUNC03G01630
Compartment: nucleoplasm
Activators (+): OPUNC04G21410
Leads to: step 13

(13) Expression of LFL1 under long day photoperiod
Outputs: OPUNC01G28450
Compartment: nucleoplasm
Activators (+): OPUNC10G15300
Inhibited by: OPUNC03G01630 | EMF2B:VIL2
Where:
  EMF2B:VIL2 = complex of Ghost homologue of EMF2B, OPUNC12G13080
Leads to: step 15

(14) Formation of WDR5 and TRX1 complex
Inputs: OPUNC09G01430 + OPUNC03G29730
Outputs: WDR5:Trx1
Compartment: nucleoplasm
Where:
  WDR5:Trx1 = complex of OPUNC09G01430, OPUNC03G29730
Leads to: step 15

(15) Expression of Ehd1 under long day photoperiod
Outputs: OPUNC10G10710
Compartment: nucleoplasm
Activators (+): WDR5:Trx1
Inhibited by: OPUNC01G28450 | OPUNC08G04390 | OPUNC10G15300 | phospho-OPUNC07G08790 | OsHAPL1:DTH8:Hd1 | OPUNC06G10220 | phospho-OPUNC07G25740 | OPUNC03G36030

(16) Expression of MADS14 under long day photoperiod
Outputs: OPUNC03G31590
Compartment: nucleoplasm

(17) Expression of GI
Outputs: OPUNC01G05160
Compartment: nucleoplasm
Activators (+): OPUNC05G25830
Follows, from another pathway: Circadian rhythm

Participating genes (34): OPUNC01G05160, OPUNC01G28450, OPUNC02G21570, OPUNC02G28370, OPUNC02G31500, OPUNC02G32890, OPUNC03G01630, OPUNC03G03660, OPUNC03G04910, OPUNC03G12930, OPUNC03G14340, OPUNC03G29730, OPUNC03G31590, OPUNC03G32190, OPUNC03G34060, OPUNC03G36030, OPUNC04G21410, OPUNC05G19030, OPUNC05G25830, OPUNC06G03590, OPUNC06G03600, OPUNC06G10200, OPUNC06G10220, OPUNC07G00470, OPUNC07G08790, OPUNC07G24010, OPUNC07G25740, OPUNC08G04390, OPUNC08G16490, OPUNC09G01430, OPUNC09G04270, OPUNC10G10710, OPUNC10G15300, OPUNC12G13080